Chorismate biosynthesis in Clostridium saccharoperbutylacetonicum N1-4(HMT)

Class: Metabolic intermediate biosynthesis. Proteins placed by automatic annotation (unreviewed entries).

Sub-pathway: chorismate from D-erythrose 4-phosphate and phosphoenolpyruvate
Step 1 of 7: 3-deoxy-7-phosphoheptulonate synthase (EC 2.5.1.54). Genes: aroG (Cspa_c24750, M1LTA9)
  D-erythrose 4-phosphate + phosphoenolpyruvate + H2O = 7-phospho-2-dehydro-3-deoxy-D-arabino-heptonate + phosphate [RHEA:14717]
Step 2 of 7: 3-dehydroquinate synthase (EC 4.2.3.4). Genes: aroB (Cspa_c53090, M1MMA4)
  7-phospho-2-dehydro-3-deoxy-D-arabino-heptonate = 3-dehydroquinate + phosphate [RHEA:21968]
Step 3 of 7: 3-dehydroquinate dehydratase (EC 4.2.1.10). Genes: aroD (Cspa_c52880, M1MSA0), aroQ (Cspa_c50140, M1N5V9)
  3-dehydroquinate = 3-dehydroshikimate + H2O [RHEA:21096]
Step 4 of 7: shikimate dehydrogenase (NADP(+)) (EC 1.1.1.25); quinate/shikimate dehydrogenase [NAD(P)(+)] (EC 1.1.1.282); quinate/shikimate dehydrogenase (NAD(+)) (EC 1.1.1.24). Genes: aroE1 (Cspa_c52890, M1MM78), aroE2 (Cspa_c52920, M1N6K3)
  shikimate + NADP(+) = 3-dehydroshikimate + NADPH + H(+) [RHEA:17737]
  shikimate + NAD(+) = 3-dehydroshikimate + NADH + H(+) [RHEA:17741]
  L-quinate + NAD(+) = 3-dehydroquinate + NADH + H(+) [RHEA:22364]
Step 4 of 7: shikimate dehydrogenase (NADP(+)) (EC 1.1.1.25); quinate/shikimate dehydrogenase [NAD(P)(+)] (EC 1.1.1.282); quinate/shikimate dehydrogenase (NAD(+)) (EC 1.1.1.24). Genes: aroE3 (Cspa_c53050, M1M0D5)
  shikimate + NADP(+) = 3-dehydroshikimate + NADPH + H(+) [RHEA:17737]
  L-quinate + NAD(+) = 3-dehydroquinate + NADH + H(+) [RHEA:22364]
  shikimate + NAD(+) = 3-dehydroshikimate + NADH + H(+) [RHEA:17741]
Step 5 of 7: shikimate kinase (EC 2.7.1.71). Genes: aroK (Cspa_c53040, M1MM98)
  shikimate + ATP = 3-phosphoshikimate + ADP + H(+) [RHEA:13121]
Step 6 of 7: 3-phosphoshikimate 1-carboxyvinyltransferase (EC 2.5.1.19). Genes: aroA (Cspa_c53080, M1MSC4)
  3-phosphoshikimate + phosphoenolpyruvate = 5-O-(1-carboxyvinyl)-3-phosphoshikimate + phosphate [RHEA:21256]
Step 7 of 7: chorismate synthase (EC 4.2.3.5). Genes: aroC (Cspa_c53070, M1N6M1)
  5-O-(1-carboxyvinyl)-3-phosphoshikimate = chorismate + phosphate [RHEA:21020]
